EMBL GEMs Lonsdalea quercina subsp quercina ATCC 29281: Folate Metabolism
Organism: Lonsdalea quercina subsp quercina ATCC 29281
10 reactions and 11 genes.
The model file names no subsystems; reactions are grouped by the subsystem or pathway that their identifiers have in BiGG, VMH, KEGG or MetaCyc, so a group may be only a fragment of its pathway.

1. Alkaline phosphatase  Dihydroneopterin (AKP1), EC 3.1.3.1
   2-Amino-4-hydroxy-6-(erythro-1,2,3-trihydroxypropyl)dihydropteridine triphosphate + 3 H2O -> Dihydroneopterin + 2 H+ + 3 Phosphate  (cytosol)
   Genes: WP_026744254.1

2. Glycolaldehyde dehydrogenase (GCALDD), EC 1.2.1.21
   Glycolaldehyde + H2O + Nicotinamide adenine dinucleotide -> Glycolate + 2 H+ + Nicotinamide adenine dinucleotide - reduced  (cytosol)
   Genes: WP_026742652.1

3. Aminomethyltransferase (FOMETRi), EC 2.1.2.10
   5-Formyltetrahydrofolate + H+ -> H2O + 5,10-Methenyltetrahydrofolate  (cytosol)
   Genes: BLU64_RS14350

4. Methenyltetrahydrofolate cyclohydrolase (MTHFC), EC 3.5.4.9
   H2O + 5,10-Methenyltetrahydrofolate <-> 10-Formyltetrahydrofolate + H+  (cytosol)
   Genes: WP_026744112.1

5. Formyltetrahydrofolate deformylase (FTHFD), EC 3.5.1.10
   10-Formyltetrahydrofolate + H2O -> Formate + H+ + 5,6,7,8-Tetrahydrofolate  (cytosol)
   Genes: purU

6. Glycine Cleavage System (GLYCL), EC 2.1.2.10
   Glycine + Nicotinamide adenine dinucleotide + 5,6,7,8-Tetrahydrofolate -> CO2 + 5,10-Methylenetetrahydrofolate + Nicotinamide adenine dinucleotide - reduced + Ammonium  (cytosol)
   Genes: WP_026742122.1 and gcvH and WP_026742124.1 and WP_099049227.1

7. Methylenetetrahydrofolate dehydrogenase (NADP) (MTHFD), EC 1.5.1.5
   5,10-Methylenetetrahydrofolate + Nicotinamide adenine dinucleotide phosphate <-> 5,10-Methenyltetrahydrofolate + Nicotinamide adenine dinucleotide phosphate - reduced  (cytosol)
   Genes: WP_026744112.1

8. Tetrahydrofolate aminomethyltransferase (THFAT), EC 2.1.2.10
   H2O + 5,10-Methenyltetrahydrofolate -> 5-Formyltetrahydrofolate + H+  (cytosol)
   Genes: WP_026742323.1

9. 5,10-methylenetetrahydrofolate reductase (NADH) (MTHFR2), EC 1.5.1.20
   2 H+ + 5,10-Methylenetetrahydrofolate + Nicotinamide adenine dinucleotide - reduced -> 5-Methyltetrahydrofolate + Nicotinamide adenine dinucleotide  (cytosol)
   Genes: WP_026743589.1

10. 5,10-methylenetetrahydrofolate reductase (NADH) (MTHFR2_1), EC 1.5.1.20
   H+ + 5,10-Methylenetetrahydrofolate + Nicotinamide adenine dinucleotide - reduced -> 5-Methyltetrahydrofolate + Nicotinamide adenine dinucleotide  (cytosol)
   Genes: WP_026743589.1